# Chromatin organisation > nucleosome remodeling > ISWI chromatin remodeling complexes > ISWI-CDD complex > component DDR

Organism: Solanum tuberosum
Source: MapMan bin assignment (PLAZA 5.0)

Genes assigned to this bin (2):
- PGSC0003DMG400024186
- PGSC0003DMG400014490

Identifier: 12.4.2.4.1
Parent bin: Chromatin organisation > nucleosome remodeling > ISWI chromatin remodeling complexes > ISWI-CDD complex
